Path2Models BMID000000140759: Various types of N-glycan biosynthesis
Organism: Drosophila virilis
17 reactions and 22 genes.
The model assigns no subsystems; reactions are grouped by the KEGG pathway of their KEGG reaction, so a group may be only a fragment of its pathway. Arrows are two-way because the pipeline did not curate directions.

1. R05984_c, EC 3.2.1.114
   2 H2O + MNXM9313 ⇌ 2 D-mannopyranose + MNXM7900  (intracellular)
   Genes: alpha-Man-IIa [Dvir_GJ23640]

2. MNXR59986_i, EC 2.4.1.143
   UDP + MNXM4136 ⇌ UDP-N-acetyl-alpha-D-glucosamine(2-) + MNXM7900  (intracellular)
   Genes: Mgat2 [Dvir_GJ14322]

3. UDP-N-acetyl-D-glucosamine:N-acetyl-D-glucosaminyl diphosphodolichol N-acetyl-D-glucosaminyltransferase, EC 2.4.1.141
   H(+) + UDP + N,N'-Diacetylchitobiosyldiphosphodolichol ⇌ UDP-N-acetyl-alpha-D-glucosamine(2-) + N-Acetyl-D-glucosaminyldiphosphodolichol  (intracellular)
   Genes: Alg14 [Dvir_GJ16486] or Alg13 [Dvir_GJ24482]

4. MNXR59988_i, EC 2.4.1.145
   UDP + MNXM9270 ⇌ MNXM4136 + UDP-N-acetyl-alpha-D-glucosamine(2-)  (intracellular)
   Genes: Mgat4a [Dvir_GJ13695]

5. MNXR59989_i, EC 2.4.1.68
   GDP-beta-L-fucose(2-) + MNXM4136 ⇌ GDP(2-) + MNXM9279  (intracellular)
   Genes: FucT6 [Dvir_GJ15660]

6. glycosyl transferase family 1 protein, EC 2.4.1.131
   GDP-alpha-D-mannose + MNXM9326 ⇌ GDP(2-) + (alpha-D-Mannosyl)4-beta-D-mannosyl-diacetylchitobiosyldiphosphodolichol  (intracellular)
   Genes: Alg11 [Dvir_GJ13737]

7. R06258_c, EC 2.4.1.258
   Dolichyl phosphate + MNXM9262 ⇌ Dolichyl phosphate D-mannose + (alpha-D-Mannosyl)4-beta-D-mannosyl-diacetylchitobiosyldiphosphodolichol  (intracellular)
   Genes: Alg3 [Dvir_GJ18303]

8. MNXR36298_i, EC 2.4.1.260
   Dolichyl phosphate + MNXM9273 ⇌ Dolichyl phosphate D-mannose + MNXM9265  (intracellular)
   Genes: Alg12 [Dvir_GJ22748]

9. R06261_c, EC 2.4.1.261
   Dolichyl phosphate D-mannose + MNXM9273 ⇌ (alpha-D-Mannosyl)8-beta-D-mannosyl-diacetylchitobiosyldiphosphodolichol + Dolichyl phosphate  (intracellular)
   Genes: Alg9 [Dvir_GJ24015]

10. GDPmannose:glycolipid 1,3-alpha-D-mannosyltransferase, EC 2.4.1.132
   GDP(2-) + alpha-D-Mannosyl-beta-D-mannosyl-diacetylchitobiosyldiphosphodolichol ⇌ beta-D-Mannosyldiacetylchitobiosyldiphosphodolichol + GDP-alpha-D-mannose  (intracellular)
   Genes: Alg2 [Dvir_GJ12723]

11. GDPmannose:chitobiosyldiphosphodolichol beta-D-mannosyltransferase, EC 2.4.1.142
   GDP(2-) + beta-D-Mannosyldiacetylchitobiosyldiphosphodolichol ⇌ N,N'-Diacetylchitobiosyldiphosphodolichol + GDP-alpha-D-mannose  (intracellular)
   Genes: Alg1 [Dvir_GJ23978]

12. GDP-mannose:glycolipid 1,2-alpha-D-mannosyltransferase, EC 2.4.1.131
   GDP-alpha-D-mannose + MNXM9296 ⇌ GDP(2-) + MNXM9326  (intracellular)
   Genes: Alg11 [Dvir_GJ13737]

13. GDP-D-mannose:D-Man-alpha-(1->3)-D-Man-beta-(1->4)-D-GlcNAc-beta-(1->4)-D-GlcNAc-diphosphodolichol alpha-6-mannosyltransferase, EC 2.4.1.257
   GDP(2-) + MNXM9296 ⇌ alpha-D-Mannosyl-beta-D-mannosyl-diacetylchitobiosyldiphosphodolichol + GDP-alpha-D-mannose  (intracellular)
   Genes: Alg2 [Dvir_GJ12723]

14. R05983_c, EC 2.4.1.101
   UDP + MNXM9313 ⇌ UDP-N-acetyl-alpha-D-glucosamine(2-) + MNXM9328  (intracellular)
   Genes: Mgat1 [Dvir_GJ20329]

15. R05982_c, EC 3.2.1.113
   4 H2O + MNXM6479 ⇌ 4 D-mannopyranose + MNXM9328  (intracellular)
   Genes: alpha-Man-Ib [Dvir_GJ10615] or alpha-Man-Ia [Dvir_GJ18983]

16. alpha 1,2-mannosyloligosaccharide alpha-D-mannohydrolase, EC 3.2.1.113
   H2O + MNXM6479 ⇌ D-mannopyranose + MNXM7899  (intracellular)
   Genes: alpha-Man-Ib [Dvir_GJ10615] or alpha-Man-Ia [Dvir_GJ18983]

17. R05976_c, EC 2.4.99.18
   Dolichyl diphosphate + MNXM9288 ⇌ Protein asparagine + MNXM9308  (intracellular)
   Genes: Stt3A [Dvir_GJ18789] or Stt3B [Dvir_GJ23594] or LOC6636620 [Dvir_GJ14925] or Dad1 [Dvir_GJ18193] or Ost48 [Dvir_GJ18511] or OstDelta [Dvir_GJ20114] or Ostgamma [Dvir_GJ20558]